Organism: Oryza sativa ssp. japonica
Source: MapMan bin assignment (PLAZA 5.0)

Genes assigned to this bin (2):
- LOC4327301 (ATP-dependent 6-phosphofructokinase 6)
- LOC4339369 (ATP-dependent 6-phosphofructokinase 6)

MapMan bin: Cellular respiration > glycolysis > cytosolic glycolysis > phosphofructokinase activities > ATP-dependent phosphofructokinase
Identifier: 2.1.1.1.1
Parent bin: Cellular respiration > glycolysis > cytosolic glycolysis > phosphofructokinase activities
